A KEGG organism pathway
Organism: Frondihabitans sp. PAMC 28766 (Prokaryotes > Bacteria > Actinomycetota > Frondihabitans)
Derived from the reference map by orthology, which does not show that the pathway is active here.

Reactions
- trans-Cinnamate => cis-3-(3-Carboxyethenyl)-3,5-cyclohexadiene-1,2-diol. trans-Cinnamate + Oxygen + NADH + H+ <=> cis-3-(3-Carboxyethenyl)-3,5-cyclohexadiene-1,2-diol + NAD+ (R06783, EC 1.14.12.19). Catalysed by 3-phenylpropionate/trans-cinnamate dioxygenase ferredoxin reductase component: AX769_10470; 3-phenylpropionate/trans-cinnamate dioxygenase ferredoxin component: AX769_12695.
- 2-(1,2-Epoxy-1,2-dihydrophenyl)acetyl-CoA <=> 2-Oxepin-2(3H)-ylideneacetyl-CoA (R09837, EC 5.3.3.18). Catalysed by 2-(1,2-epoxy-1,2-dihydrophenyl)acetyl-CoA isomerase: AX769_07275, AX769_18945.
- 3-Oxo-5,6-dehydrosuberyl-CoA => 5-Carboxy-2-pentenoyl-CoA. 3-Oxo-5,6-dehydrosuberyl-CoA + CoA <=> 5-Carboxy-2-pentenoyl-CoA + Acetyl-CoA (R09839, EC 2.3.1.223). Catalysed by 2-(1,2-epoxy-1,2-dihydrophenyl)acetyl-CoA isomerase: AX769_07275, AX769_18945.
- 5-Carboxy-2-pentenoyl-CoA => (3S)-3-Hydroxyadipyl-CoA. 5-Carboxy-2-pentenoyl-CoA + H2O <=> (3S)-3-Hydroxyadipyl-CoA (R06942, EC 4.2.1.17). Catalysed by enoyl-CoA hydratase: AX769_18880.
- (3S)-3-Hydroxyadipyl-CoA => 3-Oxoadipyl-CoA. (3S)-3-Hydroxyadipyl-CoA + NAD+ <=> 3-Oxoadipyl-CoA + NADH + H+ (R06941, EC 1.1.1.157). Catalysed by 3-hydroxybutyryl-CoA dehydrogenase: AX769_17355.
- Phenylpropanoate => cis-3-(Carboxy-ethyl)-3,5-cyclo-hexadiene-1,2-diol. Phenylpropanoate + Oxygen + NADH + H+ <=> cis-3-(Carboxy-ethyl)-3,5-cyclo-hexadiene-1,2-diol + NAD+ (R06782, EC 1.14.12.19). Catalysed by 3-phenylpropionate/trans-cinnamate dioxygenase ferredoxin reductase component: AX769_10470; 3-phenylpropionate/trans-cinnamate dioxygenase ferredoxin component: AX769_12695.
- Phenylpyruvate <=> L-Phenylalanine. L-Phenylalanine + 2-Oxoglutarate <=> Phenylpyruvate + L-Glutamate (R00694, EC 2.6.1.1, 2.6.1.9). Catalysed by aspartate aminotransferase: AX769_14230; histidinol-phosphate aminotransferase: AX769_10920, AX769_02935.
- 2-Phenylacetamide => Phenylacetic acid. 2-Phenylacetamide + H2O <=> Phenylacetic acid + Ammonia (R02540, EC 3.5.1.4). Catalysed by amidase: AX769_03180, AX769_14910.
- Phenethylamine <=> Phenylacetaldehyde. Phenethylamine + Oxygen + H2O <=> Phenylacetaldehyde + Ammonia + Hydrogen peroxide (R02613, EC 1.4.3.21). Catalysed by primary-amine oxidase: tynA (AX769_11170).
- Phenylethyl alcohol <=> Phenylacetaldehyde. Phenylethyl alcohol + NAD+ <=> Phenylacetaldehyde + NADH + H+ (R02611, EC 1.1.1.90). Catalysed by aryl-alcohol dehydrogenase: AX769_18915.

Name of this pathway: Phenylalanine metabolism - Frondihabitans sp. PAMC 28766
KEGG pathway frp00360
Class: Metabolism > Amino acid metabolism
